Pathway: Flagellar assembly - Thermosipho africanus
KEGG pathway taf02040
Organism: Thermosipho africanus (Prokaryotes > Bacteria > Thermotogota > Thermosipho)
Genes are placed on KEGG's reference pathway by orthology. The organism may not use every step.
Class: Cellular Processes > Cell motility

Genes:
* fliE (THA_1431): flagellar hook-basal body complex protein (FliE) [K02408]
* fliF (THA_802): flagellar M-ring protein FliF [K02409]
* fliG (THA_801): flagellar motor switch protein FliG [K02410]
* THA_1611: flagellar export/assembly protein [K02411]
* fliI (THA_1610): flagellar protein export ATPase FliI [K02412; EC 7.4.2.8]
* THA_1145: hypothetical protein [K02413]
* fliL (THA_1638): flagellar basal body-associated protein FliL [K02415]
* fliM (THA_1639): flagellar motor switch protein FliM [K02416]
* THA_1640: flagellar motor switch phosphatase FliY [K02417]
* THA_1193: flagellar biosynthesis protein FliZ, putative [K02418]
* fliP (THA_1194): flagellar biosynthetic protein FliP [K02419]
* fliQ (THA_1195): flagellar biosynthetic protein FliQ [K02420]
* fliR (THA_959): flagellar biosynthetic protein FliR [K02421]
* flhA (THA_1755): flagellar biosynthesis protein FlhA [K02400]
* flhB (THA_960): flagellar biosynthetic protein FlhB [K02401]
* flgA (THA_910): flagella basal body P-ring formation protein FlgA [K02386]
* flgB (THA_1429): flagellar basal-body rod protein FlgB [K02387]
* flgC (THA_1430): flagellar basal-body rod protein FlgC [K02388]
* THA_1633: basal-body rod modification protein FlgD [K02389]
* THA_1634: flagellar hook protein FlgE [K02390]
* THA_811: flagellar basal-body rod protein FlgF [K02391]
* flgG (THA_810): flagellar basal-body rod protein FlgG [K02392]
* flgH (THA_909): flagellar L-ring protein FlgH [K02393]
* flgI (THA_908): flagellar P-ring protein FlgI [K02394]
* THA_534: flagellar hook-associated protein 1 [K02396]
* flgL (THA_533): flagellar hook-associated protein 3 [K02397]
* THA_1350: flagellin [K02406]
* THA_29: flagellin [K02406]
* THA_1781: flagellar hook-associated protein 2 [K02407]
* fliS (THA_1390): flagellar protein FliS [K02422]
* THA_1636: motility protein A [K02556]
* THA_1637: motility protein B [K02557]
* THA_536: negative regulator of flagellin synthesis FlgM [K02398]
* THA_1309: RNA polymerase sigma factor RpoD [K03086]
* THA_1748: RNA polymerase sigma factor for flagellar operon [K02405]
